NAD(+) biosynthesis in Sphingobacterium cellulitidis

Class: Cofactor biosynthesis. Proteins placed by automatic annotation (unreviewed entries).

Sub-pathway: iminoaspartate from L-aspartate (oxidase route)
Step 1 of 1: L-aspartate oxidase (EC 1.4.3.16). Genes: GCM10011516_06800 (A0A8H9KWG7)
  L-aspartate + O2 = iminosuccinate + H2O2 [RHEA:25876]

Sub-pathway: nicotinate D-ribonucleotide from nicotinate
Step 1 of 1: nicotinate phosphoribosyltransferase (EC 6.3.4.21). Genes: pncB (GCM10011516_20420, A0A8H9KTS3)
  5-phospho-alpha-D-ribose 1-diphosphate + nicotinate + ATP + H2O = nicotinate beta-D-ribonucleotide + ADP + phosphate + diphosphate [RHEA:36163]

Sub-pathway: quinolinate from iminoaspartate
Step 1 of 1: quinolinate synthase (EC 2.5.1.72). Genes: nadA (GCM10011516_06790, A0A8H9KUQ1)
  iminosuccinate + dihydroxyacetone phosphate = quinolinate + phosphate + 2 H2O + H(+) [RHEA:25888]

Sub-pathway: nicotinate D-ribonucleotide from quinolinate
Step 1 of 1: nicotinate-nucleotide diphosphorylase (carboxylating) (EC 2.4.2.19). Genes: GCM10011516_09570 (A0A8H9FYJ1)
  nicotinate beta-D-ribonucleotide + CO2 + diphosphate = quinolinate + 5-phospho-alpha-D-ribose 1-diphosphate + 2 H(+) [RHEA:12733]

Sub-pathway: deamido-NAD(+) from nicotinate D-ribonucleotide
Step 1 of 1: nicotinate-nucleotide adenylyltransferase (EC 2.7.7.18). Genes: nadD (GCM10011516_06590, A0A8H9FZG5)
  nicotinate beta-D-ribonucleotide + ATP + H(+) = deamido-NAD(+) + diphosphate [RHEA:22860]

Sub-pathway: NAD(+) from deamido-NAD(+) (L-Gln route)
Step 1 of 1: NAD(+) synthase (glutamine-hydrolyzing) (EC 6.3.5.1). Genes: nadE (GCM10011516_00620, A0A8H9KS28)
  deamido-NAD(+) + L-glutamine + ATP + H2O = L-glutamate + AMP + diphosphate + NAD(+) + H(+) [RHEA:24384]
